# Benzoate degradation - Antarcticibacterium flavum
KEGG pathway afla00362
Organism: Antarcticibacterium flavum (Prokaryotes > Bacteria > Bacteroidota > Antarcticibacterium)
Projected from a reference pathway through KEGG orthologs, so not all of it need apply to this organism.
Class: Metabolism > Xenobiotics biodegradation and metabolism

Reactions
  Catechol => 2-Hydroxymuconate semialdehyde. Catechol + Oxygen <=> 2-Hydroxymuconate semialdehyde (R00816, EC 1.13.11.2). Catalysed by catechol 2,3-dioxygenase: FHG64_04680.
  3-Oxoadipyl-CoA => Succinyl-CoA + Acetyl-CoA. Succinyl-CoA + Acetyl-CoA <=> CoA + 3-Oxoadipyl-CoA (R00829, EC 2.3.1.16). Catalysed by acetyl-CoA acyltransferase: FHG64_03560.
  2-Carboxy-2,5-dihydro-5-oxofuran-2-acetate <=> 2-Oxo-2,3-dihydrofuran-5-acetate. 2-Carboxy-2,5-dihydro-5-oxofuran-2-acetate <=> 2-Oxo-2,3-dihydrofuran-5-acetate + CO2 (R03470, EC 4.1.1.44). Catalysed by 4-carboxymuconolactone decarboxylase: FHG64_13310.
  3-Hydroxypimeloyl-CoA => 3-Oxopimeloyl-CoA. 3-Hydroxypimeloyl-CoA + NAD+ <=> 3-Oxopimeloyl-CoA + NADH + H+ (R05305, EC 1.1.1.35). Catalysed by 3-hydroxyacyl-CoA dehydrogenase: FHG64_03550.
  3-Oxopimeloyl-CoA => Glutaryl-CoA. 3-Oxopimeloyl-CoA + CoA <=> Glutaryl-CoA + Acetyl-CoA (R05586, EC 2.3.1.16). Catalysed by acetyl-CoA acyltransferase: FHG64_03560.
  Glutaryl-CoA => Crotonoyl-CoA. Glutaryl-CoA + Electron-transferring flavoprotein <=> Crotonoyl-CoA + Reduced electron-transferring flavoprotein + CO2 (R02488, EC 1.3.8.6). Catalysed by glutaryl-CoA dehydrogenase: FHG64_05555, FHG64_11385.
  (S)-3-Hydroxybutanoyl-CoA => Acetoacetyl-CoA. (S)-3-Hydroxybutanoyl-CoA + NADP+ <=> Acetoacetyl-CoA + NADPH + H+ (R01976, EC 1.1.1.157). Catalysed by 3-hydroxybutyryl-CoA dehydrogenase: FHG64_14565.
  Acetoacetyl-CoA => Acetyl-CoA. 2 Acetyl-CoA <=> CoA + Acetoacetyl-CoA (R00238, EC 2.3.1.16, 2.3.1.9). Catalysed by acetyl-CoA C-acetyltransferase: FHG64_00225; acetyl-CoA acyltransferase: FHG64_03560.
  3-Sulfocatechol => 2-Hydroxymuconate. 3-Sulfocatechol + Oxygen + H2O <=> 2-Hydroxymuconate + Sulfite (R07795, EC 1.13.11.2). Catalysed by catechol 2,3-dioxygenase: FHG64_04680.
